A KEGG organism pathway
Organism: Bifidobacterium thermophilum (Prokaryotes > Bacteria > Actinomycetota > Bifidobacterium)
The steps and any description are KEGG's general ones. This genome's genes are matched to them by orthology.

Reaction sequence 1
(1) Oxaloacetate + Acetyl-CoA <=> Citrate. Citrate + CoA <=> Acetyl-CoA + H2O + Oxaloacetate (R00351, EC 2.3.3.1). Catalysed by citrate synthase: D805_1275.
(2) Citrate <=> Isocitrate. Citrate <=> cis-Aconitate + H2O (R01325, EC 4.2.1.3). Catalysed by aconitate hydratase: D805_0711. Then: Isocitrate <=> cis-Aconitate + H2O (R01900, EC 4.2.1.3). Catalysed by aconitate hydratase: D805_0711. Alternatively: Citrate <=> Isocitrate (R01324, EC 4.2.1.3). Catalysed by aconitate hydratase: D805_0711.
(3) Isocitrate => 2-Oxoglutarate. Isocitrate + NADP+ <=> Oxalosuccinate + NADPH + H+ (R01899, EC 1.1.1.42). Catalysed by isocitrate dehydrogenase: D805_1006. Then: Oxalosuccinate <=> 2-Oxoglutarate + CO2 (R00268, EC 1.1.1.42). Catalysed by isocitrate dehydrogenase: D805_1006. Alternatively: Isocitrate + NADP+ <=> 2-Oxoglutarate + CO2 + NADPH + H+ (R00267, EC 1.1.1.42). Catalysed by isocitrate dehydrogenase: D805_1006.

Reaction sequence 2 (genes listed for only part of it)
(1) Acetyl-CoA + Oxaloacetate <=> Citrate. Reaction R00351 (D805_1275), as in step 1 of reaction sequence 1.
(2) Citrate <=> Isocitrate. Reaction R01325 (D805_0711), as in step 2 of reaction sequence 1. Then: Reaction R01900 (D805_0711), as in step 2 of reaction sequence 1. Alternatively: Reaction R01324 (D805_0711), as in step 2 of reaction sequence 1.
(3) Isocitrate => 2-Oxoglutarate. Reaction R01899 (D805_1006), as in step 3 of reaction sequence 1. Then: Reaction R00268 (D805_1006), as in step 3 of reaction sequence 1. Alternatively: Reaction R00267 (D805_1006), as in step 3 of reaction sequence 1.
(4) 2-Oxoglutarate + Enzyme N6-(lipoyl)lysine => [Dihydrolipoyllysine-residue succinyltransferase] S-succinyldihydrolipoyllysine. Reaction R00621 then R03316 or R01700. No gene is listed for this step.
(5) [Dihydrolipoyllysine-residue succinyltransferase] S-succinyldihydrolipoyllysine <=> Succinyl-CoA + Enzyme N6-(dihydrolipoyl)lysine. Reaction R02570. No gene is listed for this step.
(6) Enzyme N6-(dihydrolipoyl)lysine <=> Enzyme N6-(lipoyl)lysine. Enzyme N6-(dihydrolipoyl)lysine + NAD+ <=> Enzyme N6-(lipoyl)lysine + NADH + H+ (R07618, EC 1.8.1.4). Catalysed by dihydrolipoyl dehydrogenase: D805_1779.
(7) Succinyl-CoA <=> Succinate. ATP + Succinate + CoA <=> ADP + Orthophosphate + Succinyl-CoA (R00405, EC 6.2.1.5). Catalysed by succinyl-CoA synthetase alpha subunit: D805_1049; succinyl-CoA synthetase beta subunit: D805_1050.
(8) Succinate <=> Fumarate. Quinone + Succinate <=> Hydroquinone + Fumarate (R02164, EC 1.3.5.1). Catalysed by succinate dehydrogenase flavoprotein subunit: D805_0781; succinate dehydrogenase iron-sulfur subunit: D805_0780.
(9) Fumarate <=> (S)-Malate. Reaction R01082. No gene is listed for this step.
(10) (S)-Malate => Oxaloacetate. Reaction R00342 or R00361. No gene is listed for this step.

This pathway is Citrate cycle (TCA cycle) - Bifidobacterium thermophilum.
KEGG pathway btp00020
Class: Metabolism > Carbohydrate metabolism

Modules complete in this genome
- Citrate cycle, first carbon oxidation, oxaloacetate => 2-oxoglutarate (M00010)
